Organism: Gasterosteus aculeatus aculeatus. Proteins placed by automatic annotation (unreviewed entries).

Other members. Genes: ENSGACG00000002460.2 (G3ND09)

Pathway: thiamine diphosphate biosynthesis (cofactor biosynthesis) in Gasterosteus aculeatus aculeatus.
